A KEGG organism pathway
Organism: Rubrivivax benzoatilyticus (Prokaryotes > Bacteria > Betaproteobacteria > Rubrivivax)
The steps and any description are KEGG's general ones. This genome's genes are matched to them by orthology.

Reactions
5-Fluoromuconolactone => 2-Maleylacetate. 5-Fluoromuconolactone + H2O <=> 2-Maleylacetate + Hydrofluoric acid (R08120, EC 3.1.1.45). Catalysed by carboxymethylenebutenolidase: RBXJA2T_09382.
4-Fluoromuconolactone => 2-Maleylacetate. 4-Fluoromuconolactone + H2O <=> 2-Maleylacetate + Hydrofluoric acid (R08121, EC 3.1.1.45). Catalysed by carboxymethylenebutenolidase: RBXJA2T_09382.

The pathway described above: Fluorobenzoate degradation - Rubrivivax benzoatilyticus
KEGG pathway rbn00364
Class: Metabolism > Xenobiotics biodegradation and metabolism
